Pathway: Monoterpenoid biosynthesis - Macadamia integrifolia (macadamia nut)
KEGG pathway ming00902
Organism: Macadamia integrifolia (macadamia nut) (Eukaryotes > Plants > Eudicots > Protea family)
Projected from a reference pathway through KEGG orthologs, so not all of it need apply to this organism.
Class: Metabolism > Metabolism of terpenoids and polyketides

Monoterpenoids (C10 terpenoids) are a group of terpenoids consisting of two isoprene units. They are derived from geranyl diphosphate (GPP). Most monoterpenoids are volatile oils with highly distinctive aromas and flavors, such as essential oils, turpentine, and oleoresins of coniferous plants. This map shows some examples. The monoterpene ketone l-menthone is specifically converted to l-menthol and d-neomenthol in mature peppermint leaves. The iridoids constitute a family of highly oxygenated monoterpenes, mixtures of which are present in many medicinal plants, such as valerian. They are derived from geraniol or nerol via oxidation of a terminal methyl group. The cyclopentane ring of loganin can itself be cleaved in a further P450-dependent step, leading to secologanin, which provides the carbon skeleton for many powerfully bioactive secondary metabolites of indole alkaloids.

## Reactions
- (6E)-8-Hydroxygeraniol => (6E)-8-Oxogeranial. (6E)-8-Hydroxygeraniol + 2 NADP+ <=> (6E)-8-Oxogeranial + 2 NADPH + 2 H+ (R08499, EC 1.1.1.324). Catalysed by 8-hydroxygeraniol dehydrogenase: 122064611, 122067465, 122070770, 122070780, 122070781, 122083248, 122083250.
- (-)-Menthone => (+)-Neomenthol. (+)-Neomenthol + NADP+ <=> (-)-Menthone + NADPH + H+ (R02548, EC 1.1.1.208). Catalysed by (+)-neomenthol dehydrogenase: 122057469, 122057470, 122060930, 122061067, 122061068, 122065586, 122065587, 122066179, 122066180, 122066565, 122066566, 122070193, 122072105, 122072174, 122081829, 122081830, 122081831, 122081898, 122081903, 122082146, 122082874, 122087017, 122087019, 122088727, 122088728, 122088729, 122088730, 122088731, 122089048, 122089110, 122089112, 122089113, 122089572.
